Lactobacillus parakefiri strain OG2 (Tjmoutinho/Lactobacillus): Galactose metabolism
Organism: Lentilactobacillus parakefiri
13 reactions and 11 genes.
The model file names no subsystems; reactions are grouped by the subsystem or pathway that their identifiers have in BiGG, VMH, KEGG or MetaCyc, so a group may be only a fragment of its pathway.

reaction | equation | compartment | EC | gene rule | PMID
rxn00214_c: UDPglucose 4-epimerase | UDP-glucose ⇌ UDP-galactose | cytosol | 5.1.3.2 | 152332_._4_._peg_._656 | -
rxn00355_c: UTP:alpha-D-galactose-1-phosphate uridylyltransferase | UTP + D-Galactose 1-phosphate ⇌ PPi + UDP-galactose | cytosol | 2.7.7.10 | 152332_._4_._peg_._1938 or 152332_._4_._peg_._657 | -
rxn02318_c: D-Galactose 6-phosphate ketol-isomerase | 6-Phospho-D-galactose ⇌ D-Tagatose 6-phosphate | cytosol | 5.3.1.26 | 152332_._4_._peg_._1401 | -
rxn02316_c: UTP:D-Tagatose 6-phosphate 1-phosphotransferase | UTP + D-Tagatose 6-phosphate ⇌ UDP + H+ + D-Tagatose 1,6-biphosphate | cytosol | 2.7.1.11 | 152332_._4_._peg_._2975 or 152332_._4_._peg_._392 or 152332_._4_._peg_._774 | -
rxn02315_c: CTP:D-Tagatose 6-phosphate 1-phosphotransferase | CTP + D-Tagatose 6-phosphate ⇌ H+ + CDP + D-Tagatose 1,6-biphosphate | cytosol | 2.7.1.11 | 152332_._4_._peg_._2975 or 152332_._4_._peg_._392 or 152332_._4_._peg_._774 | -
rxn02314_c: ATP:D-tagatose-6-phosphate 1-phosphotransferase | ATP + D-Tagatose 6-phosphate ⇌ ADP + H+ + D-Tagatose 1,6-biphosphate | cytosol | 2.7.1.11, 2.7.1.144, 2.7.1.56 | 152332_._4_._peg_._1634 or (152332_._4_._peg_._2975 or 152332_._4_._peg_._392 or 152332_._4_._peg_._774) or 152332_._4_._peg_._655 | -
rxn02317_c: ITP:D-Tagatose 6-phosphate 1-phosphotransferase | ITP + D-Tagatose 6-phosphate ⇌ H+ + IDP + D-Tagatose 1,6-biphosphate | cytosol | 2.7.1.11 | 152332_._4_._peg_._2975 or 152332_._4_._peg_._392 or 152332_._4_._peg_._774 | -
rxn02596_c: a-galactosidase (stachyose) | H2O + Stachyose → Galactose + Melitose | cytosol | 3.2.1.22 | 152332_._4_._peg_._1541 | -
rxn00817_c: melibiose galactohydrolase | H2O + Melibiose ⇌ D-Glucose + Galactose | cytosol | 3.2.1.22 | 152332_._4_._peg_._1541 | -
rxn00808_c: ATP:D-galactose 1-phosphotransferase | ATP + Galactose ⇌ ADP + H+ + D-Galactose 1-phosphate | cytosol | 2.7.1.6 | 152332_._4_._peg_._655 | -
rxn00818_c: Raffinose galactohydrolase | H2O + Melitose → Sucrose + Galactose | cytosol | 3.2.1.22 | 152332_._4_._peg_._1541 | -
rxn00575_c: sucrose glucohydrolase | H2O + Sucrose → D-Glucose + D-Fructose | cytosol | 3.2.1.10, 3.2.1.20, 3.2.1.48 | 152332_._4_._peg_._953 | -
rxn03838_c: rxn03838 | H2O + Manninotriose → Galactose + Melibiose | cytosol | 3.2.1.22 | 152332_._4_._peg_._1541 | -